Glycerol degradation via glycerol kinase pathway in Natrinema zhouii

Class: Polyol metabolism. Proteins placed by automatic annotation (unreviewed entries).

Sub-pathway: sn-glycerol 3-phosphate from glycerol
Step 1 of 1: glycerol kinase (EC 2.7.1.30). Genes: glpK (HYG81_05405, A0A7D6H486)
  glycerol + ATP = sn-glycerol 3-phosphate + ADP + H(+) [RHEA:21644]

Sub-pathway: glycerone phosphate from sn-glycerol 3-phosphate (anaerobic route)
Step 1 of 1: glycerol-3-phosphate dehydrogenase (EC 1.1.5.3). Genes: glpA (HYG81_05410, A0A7D6CSE7)
  a quinone + sn-glycerol 3-phosphate = dihydroxyacetone phosphate + a quinol [RHEA:18977]
